2137581.3 (emmamglass/ProbioticsAndWomensHealth), a genome-scale metabolic model of Ellagibacter isourolithinifaciens: subsystems with one or two reactions
The model file names no subsystems; reactions are grouped by the subsystem or pathway that their identifiers have in BiGG, VMH, KEGG or MetaCyc, so a group may be only a fragment of its pathway.
The model names genes by KEGG entries, such as gim:F1728_26430. These are probably homologs, not this organism's own genes.

1. L-Gulono-1,4-lactone lactonohydrolase, EC 3.1.1.17, 3.1.1.25
   L-Gulonolactone + H2O <=> Gulonate + H+  (cytosol)
   Genes: gim:F1728_26430 or lyg:C1N55_02070 or paby:Ga0080574_TMP463
Subsystem: Ascorbate and aldarate metabolism

1. epsilon-Caprolactone lactonohydrolase, EC 3.1.1.-, 3.1.1.17
   2-Oxepanone + H2O => 6-Hydroxyhexanoate + H+  (cytosol)
   Genes: gim:F1728_26430 or lyg:C1N55_02070 or paby:Ga0080574_TMP463 or lmoi:VV02_16325 or lmoi:VV02_08280
2. N-cyclohexylformamide hydro-lyase, EC 4.2.1.103
   N-Cyclohexylformamide + H+ <=> Cyclohexyl isocyanide + H2O  (cytosol)
   Genes: shal:SHALO_0875
Subsystem: Caprolactam degradation

1. 4-epimerase, EC 5.1.3.2
   UDP-glucose <=> UDP-galactose  (cytosol)
   Genes: eyy:EGYY_29080
2. UDP-D-galactopyranose furanomutase, EC 5.4.99.9
   UDP-galactose <=> UDP-D-galacto-1,4-furanose  (cytosol)
   Genes: gpa:GPA_04770
Subsystem: Galactose metabolism

1. Hexokinase, EC 2.7.1.1, 2.7.1.2
   D-Glucose + ATP <=> D-glucose-6-phosphate + ADP + H+  (cytosol)
   Genes: ele:Elen_2151
2. Dtdp-4-Dehydrorhamnose Reductase, EC 1.1.1.133
   dTDP-4-oxo-L-rhamnose + NADPH + H+ <=> dTDP-rhamnose + NADP  (cytosol)
   Genes: shi:Shel_11820
Subsystem: Streptomycin biosynthesis

1. Reduced Ferredoxin:Acetylene Oxidoreductase (Atp-Hydrolysing), EC 1.18.6.1
   Ethyne + H2O + ATP + H+ + Reducedferredoxin <=> Ethylene + ADP + Phosphate + Oxidizedferredoxin  (cytosol)
   Genes: ckl:CKL_1042 or gpa:GPA_17780 or mpar:F7D14_19120 or mvn:Mevan_1152
2. acetaldehyde hydro-lyase, EC 4.2.1.112
   Ethyne + H2O => Acetaldehyde  (cytosol)
   Genes: ag:AAQ08379 or pef:A7E78_00110 or pace:A6070_04635
Subsystem: Chloroalkane and chloroalkene degradation

1. Carbonic acid hydro-lyase, EC 4.2.1.1
   H2CO3 + H+ <=> H2O + CO2  (cytosol)
   Genes: ele:Elen_0397 or alg:AQULUS_11450
Subsystem: cyanate degradation

1. S-Methyl-5'-Thioadenosine Amidohydrolase, EC 3.5.4.31
   5-Methylthioadenosine + H2O + H+ <=> 5'-Deoxy-5'-methylthioinosine + NH3  (cytosol)
   Genes: pseb:EOK75_01390 or gpa:GPA_15720 or gpa:GPA_19980
Subsystem: S-methyl-5'-thioadenosine degradation III

1. L-Aspartate 1-Carboxy-Lyase (Beta-Alanine-Forming), EC 4.1.1.11, 4.1.1.15
   L-Aspartate + H+ => beta-Alanine + CO2  (cytosol)
   Genes: euc:EC1_20090
2. Pantoate:Beta-Alanine Ligase (Amp-Forming), EC 6.3.2.1
   Pantoate + ATP + beta-Alanine => PPi + AMP + 2 H+ + PAN  (cytosol)
   Genes: pcat:Pcatena_09600
Subsystem: beta-Alanine metabolism

1. GDPmannose:dolichyl-phosphate O-beta-D-mannosyltransferase, EC 2.4.1.83
   Dolichyl phosphate + H+ + GDP-mannose <=> Dolichyl phosphate D-mannose + GDP  (cytosol)
   Genes: lyd:D7I47_08670 or alq:C7Y71_004035 or mem:Memar_1468 or nph:NP_4658A
Subsystem: N-Glycan biosynthesis

1. ATP:molybdopterin adenylyltransferase, EC 2.7.7.75
   Molybdopterin + ATP <=> 5'-O-{[({[(5aR,8R,9aR)-2-amino-4-oxo-6-sulfanyl-7-sulfido-3,5,5a,8,9a,10-hexahydro-4H-pyrano[3,2-g]pteridin-8-yl]methoxy}phosphinato)oxy]phosphinato}adenosine + PPi  (cytosol)
   Genes: tfr:BR63_07755 or cbac:JI75_07035 or rpne:NCTC8284_03738
2. Adenylyl-Molybdopterin:Molybdate Molybdate Transferase (Amp-Forming), EC 2.10.1.1
   Molybdate + 5'-O-{[({[(5aR,8R,9aR)-2-amino-4-oxo-6-sulfanyl-7-sulfido-3,5,5a,8,9a,10-hexahydro-4H-pyrano[3,2-g]pteridin-8-yl]methoxy}phosphinato)oxy]phosphinato}adenosine + H+ <=> Mo-molybdopterin + H2O + AMP  (cytosol)
   Genes: dsa:Desal_3184 or gpa:GPA_16280 or lxl:KDY119_02433 or aai:AARI_04680 or ccu:Ccur_10220 or iva:Isova_2221 or dde:Dde_3228 or gpa:GPA_17830
Subsystem: molybdenum cofactor biosynthesis

1. trans-Aconitate delta2-delta3-isomerase, EC 5.3.3.7
   trans-Aconitate <=> cis-Aconitate  (cytosol)
   Genes: ppv:NJ69_14215
Subsystem: itaconate biosynthesis II

1. R07385, EC 3.1.4.4
   Plasmenylethanolamine + H2O <=> Aminoethanol + 2-Acyl-1-(1-alkenyl)-sn-glycero-3-phosphate + H+  (cytosol)
   Genes: brc:BCCGELA001_19185 or mpur:MARPU_06910
Subsystem: Ether lipid metabolism

1. Propionate--Coa Ligase, EC 6.2.1.1, 6.2.1.17
   ATP + CoA + Propionate => PPi + AMP + H+ + Propionyl-CoA  (cytosol)
   Genes: ele:Elen_1708 or rch:RUM_09930
Subsystem: beta-alanine biosynthesis II

1. ALAR, EC 5.1.1.1
   L-Alanine <=> D-Alanine  (cytosol)
   Genes: ele:Elen_2785
2. ALAALAr, EC 6.3.2.4
   ATP + 2 D-Alanine => ADP + Phosphate + H+ + Ala-Ala  (cytosol)
   Genes: eyy:EGYY_28170 or ccu:Ccur_14120 or gme:Gmet_0415
Subsystem: D-Alanine metabolism

1. Transketolase, Putative, EC 2.2.1.1
   D-fructose-6-phosphate + Glyceraldehyde3-phosphate <=> D-Xylulose5-phosphate + D-Erythrose4-phosphate  (cytosol)
   Genes: eyy:EGYY_19760 or ele:Elen_1997
2. Sedoheptulose 1,7-Bisphosphate D-Glyceraldehyde-3-Phosphate-Lyase, EC 4.1.2.-, 4.1.2.13
   Glycerone-phosphate + D-Erythrose4-phosphate <=> Sedoheptulose 1,7-bisphosphate  (cytosol)
   Genes: eyy:EGYY_28100
Subsystem: Carbon fixation in photosynthetic organisms

1. Acrylamidase, EC 3.5.1.4
   Acrylamide + H2O => Acrylate + NH3  (cytosol)
   Genes: lagg:B0E33_10030 or ele:Elen_2928 or gpa:GPA_11950
Subsystem: Styrene degradation

1. acetyl-CoA:demethylphosphinothricin N-acetyltransferase, EC 2.3.1.-, 2.3.1.183
   Demethylphosphinothricin + Acetyl-CoA <=> N-Adpt + CoA + H+  (cytosol)
   Genes: sxi:SXIM_43020
Subsystem: Phosphonate and phosphinate metabolism

1. Gamma-Glutamylcysteine Synthetase, EC 6.3.2.2
   ATP + L-Glutamate + L-Cysteine => gamma-Glutamylcysteine + ADP + Phosphate + H+  (cytosol)
   Genes: gpa:GPA_01210
Subsystem: Glutathione metabolism

1. octanoyl-[acp]:protein N6-octanoyltransferase, EC 2.3.1.181
   Apoprotein + Octanoyl-ACP <=> Protein N6-(octanoyl)lysine + H+ + ACP  (cytosol)
   Genes: pcre:NCTC12858_00622
Subsystem: Lipoic acid metabolism

1. Retinol Dehydrogenase, EC 1.1.1.1, 1.1.1.105
   Retinol + NAD <=> Retinal + NADH + H+  (cytosol)
   Genes: ade:Adeh_2306
Subsystem: Retinol metabolism

1. O3-Acetyl-L-serine acetate-lyase (adding hydrogen sulfide), EC 2.5.1.47
   O-Acetyl-L-serine + Selenide <=> Selenocysteine + Acetate  (cytosol)
   Genes: ddt:AAY81_09225
Subsystem: superpathway of seleno-compound metabolism

1. Udp-2,3-Bis(3-Hydroxytetradecanoyl)Glucosamine:2,3-Bis-(3-Hydroxytetradecanoyl)-Alpha-D-Glucosaminyl-1-Phosphate 2,3-Bis(3-Hydroxytetradecanoyl)-Glucosaminyltransferase, EC 2.4.1.182
   UDP-2,3-bis(3-hydroxytetradecanoyl)glucosamine + Lipid X <=> Lipid A disaccharide + UDP  (cytosol)
   Genes: bacc:BRDCF_p905
2. CTP:3-deoxy-D-manno-octulosonate cytidylyltransferase, EC 2.7.7.38
   KDO + CTP => CMP-KDO + PPi + H+  (cytosol)
   Genes: pos:DT070_17575 or lyj:FKV23_08795
Subsystem: Lipopolysaccharide biosynthesis

1. Acetate Kinase (Ec:2.7.2.1), EC 2.7.2.15
   ATP + Acetate <=> Acetylphosphate + ADP  (cytosol)
   Genes: achr:C2U31_11105 or eyy:EGYY_13130 or thk:CCZ27_18145 or acom:CEW83_03290
2. Acetyl-Coa:Phosphate Acetyltransferase, EC 2.3.1.8
   Phosphate + Acetyl-CoA <=> CoA + Acetylphosphate  (cytosol)
   Genes: ele:Elen_1728
Subsystem: Taurine and hypotaurine metabolism

1. FMNH2:NAD+ oxidoreductase, EC 1.5.1.-, 1.5.1.29, 1.5.1.39
   NAD + FMNH2 <=> NADH + FMN + H+  (cytosol)
   Genes: mpi:Mpet_2012
2. FMN reductase, EC 1.5.1.-, 1.5.1.29, 1.5.1.38
   NADPH + FMN + H+ <=> NADP + FMNH2  (cytosol)
   Genes: mpi:Mpet_2012
Subsystem: Butirosin and neomycin biosynthesis

1. rxn07573, EC 1.1.1.-
   3-Oxostearoyl-CoA + NADPH + H+ <=> 3-Hydroxystearoyl-CoA + NADP  (cytosol)
   Genes: eyy:EGYY_19600
Subsystem: Biosynthesis of unsaturated fatty acids

1. 1-deoxy-1-imino-D-erythrose 4-phosphate synthase, EC 2.2.1.1
   Aminofructose 6-phosphate + ribose-5-phosphate <=> Iminoerythrose 4-phosphate + Sedoheptulose7-phosphate  (cytosol)
   Genes: eyy:EGYY_19760 or ele:Elen_1997
Subsystem: Biosynthesis of ansamycins

1. 4-isopropenyl-7-methyloxepan-2-one lactonohydrolase, EC 3.1.1.83
   (4S,7R)-4-Isopropenyl-7-methyl-2-oxo-oxepanone + H2O => (3S)-6-Hydroxy-3-isopropenyl-heptanoate + H+  (cytosol)
   Genes: lmoi:VV02_16325 or lmoi:VV02_08280
Subsystem: Limonene and pinene degradation

1. 3-Hydroxy-9,10-Secoandrosta-1,3,5(10)-Triene-9,17-Dione,Fmnh2:Oxygen Oxidoreductase, EC 1.14.14.12
   3-HSA + O2 + FMNH2 => 3,4-Dihydroxy-9,10-secoandrosta-1,3,5(10)-triene-9,17-dione + H2O + FMN  (cytosol)
   Genes: spmi:K663_16395
Subsystem: Steroid degradation

1. Sulfatide sulfohydrolase, EC 3.1.6.1, 3.1.6.8
   Sulfatide + H2O <=> Cerebroside + Sulfate + H+  (cytosol)
   Genes: vir:X953_15095
Subsystem: Sphingolipid metabolism

1. Estrone 3-sulfate sulfohydrolase, EC 3.1.6.1, 3.1.6.2
   Estrone 3-sulfate + H2O => Estrone + Sulfate + H+  (cytosol)
   Genes: vir:X953_15095
Subsystem: Steroid hormone biosynthesis

1. Glu-Trna(Gln):L-Glutamine Amido-Ligase(Adp-Forming), EC 6.3.5.7
   Glu-tRNA(Gln) + H2O + ATP + L-Glutamine <=> Gln-tRNA(Gln) + ADP + Phosphate + L-Glutamate + H+  (cytosol)
   Genes: shi:Shel_21770 or ele:Elen_1074 or ele:Elen_1072
2. Asp-tRNA(Asn):L-glutamine amido-ligase (ADP-forming), EC 6.3.5.6
   Asn-tRNA(Asn) + ADP + Phosphate + L-Glutamate + 2 H+ <=> Asp-tRNA(Asn) + H2O + ATP + L-Glutamine  (cytosol)
   Genes: shi:Shel_21770 or ele:Elen_1074 or ele:Elen_1072
Subsystem: Aminoacyl-tRNA biosynthesis

1. 5-fluoromuconolactone lactonohydrolase, EC 3.1.1.45
   5-Fluoromuconolactone + H2O <=> F- + 2 H+ + Maleylacetate  (cytosol)
   Genes: dpg:DESPIGER_0862
2. 4-fluoromuconolactone lactonohydrolase, EC 3.1.1.45
   4-Fluoromuconolactone + H2O <=> 2 H+ + F- + Maleylacetate  (cytosol)
   Genes: dpg:DESPIGER_0862
Subsystem: Fluorobenzoate degradation

1. Dienelactone Hydrolase, EC 3.1.1.45
   2-Chloro-5-methyl-cis-dienelactone + H2O <=> 2-Chloro-5-methylmaleylacetate + H+  (cytosol)
   Genes: dpg:DESPIGER_0862
2. Dienelactone Hydrolase, EC 3.1.1.45
   3-Chloro-2-methylmaleylacetate + H+ => 3-Chloro-2-methyldienelactone + H2O  (cytosol)
   Genes: dpg:DESPIGER_0862
Subsystem: Toluene degradation

1. Penicillin amidohydrolase, EC 3.5.1.11
   Penam + H2O <=> 6-Aminopenicillanate + Carboxylic acid  (cytosol)
   Genes: psuu:Psuf_084930
Subsystem: Penicillin and cephalosporin biosynthesis

1. phosphomevalonate decarboxylase
   5-phosphomevalonate + H+ => Isopentenyl phosphate + H2O + CO2  (cytosol)
Subsystem: mevalonate pathway II (archaea)

1. acyl-[acyl-carrier-protein] synthetase  (n-C10:0), EC 6.2.1.20
   Decanoate + ATP + ACP <=> PPi + AMP + H+ + Decanoyl-ACP  (cytosol)
Subsystem: 9-decynoate biosynthesis

1. SULFITE-REDUCTASE-FERREDOXIN-RXN, EC 1.8.7.1
   6 Oxidized-ferredoxins + 3 H2O + H2S <=> 6 Reduced-ferredoxins + 6 H+ + Sulfite  (cytosol)
Subsystem: assimilatory sulfate reduction II

1. RXN-11126
   2 N5-formyl-N5-hydroxy-L-ornithine + L-Glutamate + L-Lysine + L-Arginine + 2 L-Serine + L-Tyrosine + 2 L-Threonine + L-2,4-Diaminobutyrate <=> ferribactin + 12 H2O  (cytosol)
2. rxn42091_c
   11 ATP + L-Glutamate + L-Lysine + L-Arginine + 2 L-Serine + L-Tyrosine + 2 L-Threonine + L-2,4-Diaminobutyrate + 2 N5-formyl-N5-hydroxy-L-ornithine <=> H2O + 11 PPi + 11 AMP + 22 H+ + ferribactin  (cytosol)
Subsystem: pyoverdine I biosynthesis

1. Geranyl-Diphosphate Diphosphate-Lyase [Cyclizing, (-)-Endo-Fenchol-Forming], EC 4.2.3.10
   H2O + Geranyldiphosphate <=> Fenchyl alcohol + PPi + H+  (cytosol)
Subsystem: Monoterpenoid biosynthesis

1. 4-Hydroxyphenylpyruvate:oxygen oxidoreductase (decarboxylating), EC 1.2.3.13
   2 p-hydroxyphenylpyruvate + O2 => 2 4-Hydroxyphenylacetate + 2 CO2  (cytosol)
Subsystem: Tyrosine metabolism

1. (-)-Beta-Phellandrene Synthase, EC 4.2.3.52
   Geranyldiphosphate => (-)-beta-Phellandrene + PPi + H+  (cytosol)
Subsystem: oleoresin monoterpene volatiles biosynthesis

1. rxn41427_c, EC 2.8.1.m
   3 H+ + H2S + L-Aspartate4-semialdehyde + 2 Reduced-ferredoxins <=> H2O + Homocysteine + 2 Oxidized-ferredoxins  (cytosol)
Subsystem: L-methionine biosynthesis IV (archaea)

1. 4-Methyl-2-Oxopentanoate:Nad+ Oxidoreductase (Coa-Mehtylpropanoylating), EC 1.2.1.25
   NAD + CoA + 4MOP <=> Isovaleryl-CoA + NADH + CO2  (cytosol)
Subsystem: L-leucine degradation I

1. Udp-N-Acetyl-D-Mannosamine:N-Acetyl-Beta-D-Glucosaminyldiphosphoundecaprenol Beta-1,4-N-Acetylmannosaminyltransferase, EC 2.4.1.187
   Undecaprenyl diphospho N-acetyl-glucosamine + UDP-N-acetyl-D-mannosamine <=> N-Acetyl-beta-D-mannosaminyl-1,4-N-acetyl-D- glucosaminyldiphosphoundecaprenol + UDP  (cytosol)
Subsystem: poly(ribitol phosphate) wall teichoic acid biosynthesis I (B. subtilis)

1. Reduced Flavodoxin:Dinitrogen Oxidoreductase (Atp-Hydrolysing), EC 1.19.6.1
   6 Reduced-flavodoxins + H2O + ATP + 7 H+ + N2 <=> 6 Oxidized-flavodoxins + ADP + Phosphate + 2 NH3  (cytosol)
Subsystem: nitrogen fixation II (flavodoxin)

1. Farnesyl Diphosphate:Isopentenyl Diphosphate Farnesyl Cistransferase, EC 2.5.1.-
   Isopentenyldiphosphate + Farnesyldiphosphate => trans,trans,cis-Geranylgeranyl diphosphate + PPi + H+  (cytosol)
Subsystem: rubber biosynthesis

1. rxn40099_c
   CoA + CO + 5-Methyltetrahydrofolate => Acetyl-CoA + H+ + Tetrahydrofolate  (cytosol)
Subsystem: Carbon fixation pathways in prokaryotes

1. benzene-1,4-diol synthase, EC 3.5.4.-
   H2O + H+ + p-Aminophenol <=> NH3 + Quinol  (cytosol)
Subsystem: 4-aminophenol degradation

1. 4-Hydroxyphenylacetate Hydrolase, EC 3.1.1.-, 3.1.1.2
   H2O + 4-Hydroxyphenylacetate <=> Acetate + Quinol  (cytosol)
Subsystem: Bisphenol degradation

1. Udp-N-Acetyl-D-Glucosamine:Undecaprenyl-Phosphate N-Acetyl-D-Glucosamine Phosphotransferase, EC 2.7.8.33
   UDP-N-acetylglucosamine + Undecaprenylphosphate <=> UMP + Undecaprenyl diphospho N-acetyl-glucosamine  (cytosol)
Subsystem: enterobacterial common antigen biosynthesis

1. RXN-9458.ce
   2 Fe2+ [extracellular] <=> 2 Fe2+ [cytosol]
Subsystem: iron reduction and absorption

1. Trans-Rxn0-239.Cp
   Nitrite [extracellular] + Nitrate [extracellular] <=> Nitrite [cytosol] + Nitrate [cytosol]
Subsystem: nitrate reduction I (denitrification)

1. RXN-7619, EC 1.14.-.-
   NADPH + O2 + Gibberellin A14 <=> NADP + CO2 + 4 H+ + Gibberellin A4  (cytosol)
Subsystem: gibberellin biosynthesis IV (Gibberella fujikuroi)

1. NITROGENASE-RXN, EC 1.18.6.1
   16 H2O + 16 ATP + N2 + 8 Reduced-ferredoxins <=> 16 ADP + 16 Phosphate + 2 NH3 + 6 H+ + H2 + 8 Oxidized-ferredoxins  (cytosol)
Subsystem: nitrogen fixation I (ferredoxin)

1. R09996
   2 NO <=> O2 + N2  (cytosol)
Subsystem: nitrite-dependent anaerobic methane oxidation

1. L-Aspartate-4-Semialdehyde Hydro-Lyase (Adding Pyruvate And Cyclizing), EC 4.2.1.52
   Pyruvate + L-Aspartate4-semialdehyde => Dihydrodipicolinate + 2 H2O + H+  (cytosol)
Subsystem: L-lysine biosynthesis I

1. D-glucose transport in via proton symport
   D-Glucose [extracellular] + H+ [extracellular] <=> D-Glucose [cytosol] + H+ [cytosol]
Subsystem: 1,3-propanediol biosynthesis (engineered)